Pathway: Hormone signaling - Carassius auratus (goldfish) (part 1 of 2)
KEGG pathway caua04081
Organism: Carassius auratus (goldfish) (Eukaryotes > Animals > Fishes > Cypriniformes)
Projected from a reference pathway through KEGG orthologs, so not all of it need apply to this organism.
Class: Environmental Information Processing > Signaling molecules and interaction

Interactions and regulation (reference wiring, genes placed by orthology)
* Key: -> activation, -| inhibition, => induced expression, =| repressed expression, --- binding, -+- dissociation, ..> indirect effect, -/- lost interaction, ... state change.
* trh/113107781 [TRH] -> trhra group (trhra, trhr2, 113052834 [TRHR], 113052836 [TRHR], 113057440 [TRHR], 113059217 [TRHR], 113061492 [TRHR], 113120117 [TRHR])
* trhra group -> gnaq group (gnaq, gna14a, gna15.2, gnb1a, gnb3a, gnb4a, gnb4b, gng5, gng7, gng10, gng12a, gng14, gng12b, gngt2a, 113064999 [GNAQ], 113083927 [GNAQ], 113040036 [GNA11], 113079298 [GNA11], 113082387 [GNA11], 113112706 [GNA11], 113113987 [GNA11], 113043384 [GNA14], 113049839 [GNA14], 113083886 [GNA14], 113040025 [GNA15], 113064997 [GNA15], 113064998 [GNA15], 113050130 [GNB1], 113050213 [GNB1], 113103895 [GNB1], 113107806 [GNB1], 113049102 [GNB2], 113077403 [GNB2], 113062023 [GNB3], 113062433 [GNB3], 113119653 [GNB3], 113119881 [GNB3], 113055404 [GNB4], 113055600 [GNB4], 113115022 [GNB4], 113042871 [GNB5], 113061822 [GNB5], 113066535 [GNB5], 113066641 [GNB5], 113082822 [GNB5], 113118566 [GNB5], 113112825 [GNG2], 113038589 [GNG5], 113045162 [GNG5], 113053125 [GNG5], 113074008 [GNG5], 113083561 [GNG5], 113104788 [GNG5], 113119586 [GNG7], 113092304 [GNG8], 113050668 [GNG12], 113114631 [GNG12], 113044720 [GNG13], 113047337 [GNG13], 113078175 [GNG13], 113094167 [GNG13])
* gnaq group -> plcb3 group (plcb3, 113068500 [PLCB], 113068501 [PLCB], 113068549 [PLCB], 113068550 [PLCB], 113079052 [PLCB], 113083303 [PLCB], 113087941 [PLCB], 113094095 [PLCB], 113117759 [PLCB])
* Urodilatin -> 113049146 [NPR3]; 113059137 [NPR1] group (113059137 [NPR1], 113090821 [NPR1], 113116621 [NPR1], 113119502 [NPR1])
* 113059137 [NPR1] group -> 3',5'-Cyclic GMP
* 3',5'-Cyclic GMP -> prkg1b group (prkg1b, prkg2l, prkg3, 113111947 [PRKG1], 113112406 [PRKG1], 113112450 [PRKG1], 113049125 [PRKG2], 113077808 [PRKG2])
* 113049146 [NPR3] -> gnai1 group (gnai1, gnai2b, gnao1b, gnb1a, gnb3a, gnb4a, gnb4b, gng5, gng7, gng10, gng12a, gng14, gng12b, gngt2a, 113043360 [GNAI], 113050132 [GNAI], 113050217 [GNAI], 113055340 [GNAI], 113061871 [GNAI], 113066916 [GNAI], 113093906 [GNAI], 113107576 [GNAI], 113107607 [GNAI], 113110925 [GNAI], 113052309 [GNAO], 113061598 [GNAO], 113091628 [GNAO], 113050130 [GNB1], 113050213 [GNB1], 113103895 [GNB1], 113107806 [GNB1], 113049102 [GNB2], 113077403 [GNB2], 113062023 [GNB3], 113062433 [GNB3], 113119653 [GNB3], 113119881 [GNB3], 113055404 [GNB4], 113055600 [GNB4], 113115022 [GNB4], 113042871 [GNB5], 113061822 [GNB5], 113066535 [GNB5], 113066641 [GNB5], 113082822 [GNB5], 113118566 [GNB5], 113112825 [GNG2], 113038589 [GNG5], 113045162 [GNG5], 113053125 [GNG5], 113074008 [GNG5], 113083561 [GNG5], 113104788 [GNG5], 113119586 [GNG7], 113092304 [GNG8], 113050668 [GNG12], 113114631 [GNG12], 113044720 [GNG13], 113047337 [GNG13], 113078175 [GNG13], 113094167 [GNG13])
* gnai1 group -| adcy2a group (adcy2a, adcy2b, adcy3a, adcy6a, adcy6b, adcy7, adcy9a, 113039324 [ADCY1], 113046191 [ADCY1], 113063272 [ADCY1], 113121087 [ADCY1], 113090787 [ADCY2], 113097331 [ADCY3], 113116527 [ADCY3], 113120648 [ADCY3], 113096274 [ADCY4], 113105408 [ADCY4], 113053059 [ADCY5], 113069207 [ADCY5], 113108405 [ADCY5], 113065498 [ADCY6], 113093005 [ADCY6], 113051418 [ADCY7], 113045049 [ADCY8], 113060337 [ADCY8], 113092585 [ADCY8], 113120779 [ADCY8], 113120872 [ADCY8], 113051739 [ADCY9], 113065061 [ADCY9], 113067623 [ADCY9])
* adcy2a group -> 3',5'-Cyclic AMP
* 3',5'-Cyclic AMP -> prkacbb group (prkacbb, prkacb, 113039766 [PKA], 113051365 [PKA], 113053706 [PKA], 113067676 [PKA], 113069366 [PKA], 113097097 [PKA])
* ghrh -> ghrhrl/113065297 [GHRHR]/113078249 [GHRHR]
* ghrhrl/113065297 [GHRHR]/113078249 [GHRHR] -> gnb1a group (gnb1a, gnb3a, gnb4a, gnb4b, gng5, gng7, gng10, gng12a, gng14, gng12b, gngt2a, 113050265 [GNAS], 113105096 [GNAS], 113050130 [GNB1], 113050213 [GNB1], 113103895 [GNB1], 113107806 [GNB1], 113049102 [GNB2], 113077403 [GNB2], 113062023 [GNB3], 113062433 [GNB3], 113119653 [GNB3], 113119881 [GNB3], 113055404 [GNB4], 113055600 [GNB4], 113115022 [GNB4], 113042871 [GNB5], 113061822 [GNB5], 113066535 [GNB5], 113066641 [GNB5], 113082822 [GNB5], 113118566 [GNB5], 113112825 [GNG2], 113038589 [GNG5], 113045162 [GNG5], 113053125 [GNG5], 113074008 [GNG5], 113083561 [GNG5], 113104788 [GNG5], 113119586 [GNG7], 113092304 [GNG8], 113050668 [GNG12], 113114631 [GNG12], 113044720 [GNG13], 113047337 [GNG13], 113078175 [GNG13], 113094167 [GNG13])
* gnb1a group -> adcy2a group
* 113052235 [SST] group (113052235 [SST], 113059034 [SST], 113059035 [SST], 113078806 [SST], 113078812 [SST], 113105609 [SST], 113115526 [SST], 113115527 [SST]) -> sstr1b group (sstr1b, sstr1a, sstr2b, sstr2a, 113052277 [SSTR1], 113060341 [SSTR1], 113060921 [SSTR1], 113056457 [SSTR2], 113110948 [SSTR2], 113112054 [SSTR2], 113112056 [SSTR2], 113042845 [SSTR3], 113047008 [SSTR3], 113088070 [SSTR3], 113095181 [SSTR3], 113048878 [SSTR5], 113057232 [SSTR5], 113067783 [SSTR5], 113067784 [SSTR5], 113075086 [SSTR5], 113076697 [SSTR5], 113097607 [SSTR5])
* sstr1b group -> gnai1 group
* gnrh3 group (gnrh3, 113038772 [GNRH], 113063732 [GNRH], 113094585 [GNRH]) -> gnrhr3 group (gnrhr3, gnrhr1, gnrhr2, 113061616 [GNRHR], 113091658 [GNRHR], 113119351 [GNRHR])
* gnrhr3 group -> gnaq group; gnb1a group
* crhb group (crhb, ucn1, 113042477 [CRH], 113110994 [CRH], 113120597 [CRH], 113051150 [UCN], 113071141 [UCN], 113088214 [UCN], 113048594 [UCN2_3], 113048615 [UCN2_3], 113056377 [UCN2_3], 113057038 [UCN2_3]) -> crhr1 group (crhr1, 113048113 [CRHR1], 113039904 [CRHR2], 113046122 [CRHR2])
* crhr1 group -> gnaq group; gnai1 group; gnb1a group
* nppb -> 113059137 [NPR1] group; 113049146 [NPR3]
* 113040662 [NPPC] -> npr2 group (npr2, 113039920 [NPR2], 113049852 [NPR2], 113088746 [NPR2]); 113049146 [NPR3]
* npr2 group -> 3',5'-Cyclic GMP
* L-Noradrenaline/L-Adrenaline -> adra1ab group (adra1ab, adra1ba, adra1d, 113052705 [ADRA1A], 113054268 [ADRA1A], 113106926 [ADRA1A], 113064055 [ADRA1B], 113091136 [ADRA1B], 113114038 [ADRA1B], 113081900 [ADRA1D], 113081905 [ADRA1D]); adra2b group (adra2b, 113039866 [ADRA2A], 113065077 [ADRA2A], 113054586 [ADRA2B], 113071557 [ADRA2B], 113107751 [ADRA2B], 113110230 [ADRA2B], 113110498 [ADRA2B], 113039177 [ADRA2C], 113047823 [ADRA2C], 113063998 [ADRA2C], 113075930 [ADRA2C], 113078796 [ADRA2C], 113080256 [ADRA2C], 113097539 [ADRA2C]); adrb1 group (adrb1, adrb2b, adrb2a, adrb3b, 113076930 [ADRB1], 113057697 [ADRB2], 113057743 [ADRB2], 113070723 [ADRB3], 113107369 [ADRB3], 113110293 [ADRB3])
* adrb1 group -> gnb1a group; gnai1 group
* adra2b group -> gnai1 group
* adra1ab group -> gnaq group
* hcrt/113043376 [HCRT] -> hcrtr2/113113132 [HCRTR2]
* hcrtr2/113113132 [HCRTR2] -> gnaq group; gnb1a group
* prlh2 -> prlh2r group (prlh2r, 113054547 [PRLHR], 113058737 [PRLHR], 113070721 [PRLHR], 113081913 [PRLHR], 113107367 [PRLHR], 113110296 [PRLHR], 113115564 [PRLHR], 113117366 [PRLHR])
* prlh2r group -> gnaq group; gnai1 group
* 113057014 [AGT]/113112682 [AGT] -> agtr1b group (agtr1b, agtr1a, 113065963 [AGTR1], 113116419 [AGTR1]); agtr2/113091382 [AGTR2]
* agtr2/113091382 [AGTR2] -> gnai1 group
* gnai1 group -> nos1/113068104 [NOS1]
* agtr1b group -> gnaq group
* Dopamine -> drd5a group (drd5a, drd6b, 113038336 [DRD1], 113057841 [DRD1], 113063877 [DRD1], 113078136 [DRD1], 113114297 [DRD1], 113043962 [DRD5], 113049431 [DRD5], 113050034 [DRD5], 113056556 [DRD5], 113064626 [DRD5], 113079022 [DRD5], 113088844 [DRD5], 113091297 [DRD5], 113107495 [DRD5], 113113691 [DRD5], 113114386 [DRD5], 113117891 [DRD5]); drd2b group (drd2b, drd2l, drd3, drd4a, 113043117 [DRD2], 113043269 [DRD2], 113058429 [DRD2], 113081886 [DRD2], 113115093 [DRD2], 113065960 [DRD3], 113042899 [DRD4], 113048621 [DRD4], 113062541 [DRD4], 113085976 [DRD4], 113105314 [DRD4]); the complex of 113038336 [DRD1] group (113038336 [DRD1], 113057841 [DRD1], 113063877 [DRD1], 113078136 [DRD1], 113114297 [DRD1]) + drd2l group (drd2b, drd2l, 113043117 [DRD2], 113043269 [DRD2], 113058429 [DRD2], 113081886 [DRD2], 113115093 [DRD2])
* drd2b group -> gnai1 group
* drd5a group -> gnb1a group
* 113038336 [DRD1] group -> gnaq group
* 113038336 [DRD1] group --- drd2l group
* pmch/113048039 [PMCH] -> mchr1a group (mchr1a, mchr2b, 113041667 [MCHR1], 113046803 [MCHR1], 113100087 [MCHR2], 113100259 [MCHR2], 113116025 [MCHR2])
* mchr1a group -> gnaq group; gnai1 group
* oxt/113048724 [OXT] -> oxtra group (oxtra, 113050311 [OXTR], 113050450 [OXTR], 113079906 [OXTR], 113097131 [OXTR])
* oxtra group -> gnaq group
* avp/113052624 [AVP]/113052646 [AVP] -> avpr1aa group (avpr1aa, avpr1ab, 113048293 [AVPR1A], 113066624 [AVPR1A]); avpr2aa group (avpr2aa, 113048155 [AVPR2], 113050476 [AVPR2], 113062591 [AVPR2], 113065528 [AVPR2], 113065548 [AVPR2], 113069108 [AVPR2], 113094717 [AVPR2], 113096033 [AVPR2])
* avpr2aa group -> gnaq group
* avpr1aa group -> gnb1a group
* igf1 group (igf1, igf2b, igf2a, 113048037 [IGF1], 113093578 [IGF1], 113107926 [IGF1], 113043588 [IGF2], 113051344 [IGF2], 113077627 [IGF2], 113107060 [IGF2], 113107146 [IGF2]) -> 113051989 [IGF1R] group (113051989 [IGF1R], 113070226 [IGF1R], 113102096 [IGF1R], 113105560 [IGF1R], 113118396 [IGF1R])
* 113051989 [IGF1R] group -> irs1 group (irs1, irs4a, irs2a, 113078802 [IRS1], 113051391 [IRS2], 113053641 [IRS2], 113063906 [IRS2], 113106282 [IRS2], 113108922 [IRS2])
* irs1 group -> pik3cd group (pik3cd, pik3cb, pik3r2, pik3r3b, zgc:158659, 113055327 [PIK3CA_B_D], 113065541 [PIK3CA_B_D], 113065620 [PIK3CA_B_D], 113110936 [PIK3CA_B_D], 113039997 [PIK3R1_2_3], 113046111 [PIK3R1_2_3], 113049849 [PIK3R1_2_3], 113083631 [PIK3R1_2_3], 113100537 [PIK3R1_2_3], 113116354 [PIK3R1_2_3])
* insb group (insb, 113047664 [INS], 113049073 [INS], 113073488 [INS], 113077182 [INS]) -> insra group (insra, 113040224 [INSR], 113064746 [INSR], 113099711 [INSR], 113119199 [INSR])
* insra group -> irs1 group
* gcgb group (gcgb, 113052931 [GCG], 113064761 [GCG], 113099725 [GCG]) -> gcgra group (gcgra, 113053257 [GCGR], 113067670 [GCGR], 113081138 [GCGR], 113097109 [GCGR])
* gcgra group -> gnb1a group; gnaq group
* penkb group (penkb, 113068990 [PENK], 113110607 [PENK], 113041317 [PDYN], 113065391 [PDYN], 113087662 [PDYN], 113060665 [PNOC], 113060730 [PNOC], 113062946 [PNOC], 113099651 [PNOC], 113120847 [PNOC]) -> oprd1b group (oprd1b, 113059191 [OPRD1], 113059787 [OPRD1], 113068318 [OPRD1], 113119149 [OPRD1], 113110842 [OPRK1], 113057015 [OPRM1], 113112678 [OPRM1], 113041134 [OPRL1], 113041758 [OPRL1], 113078065 [OPRL1])
* oprd1b group -> gnaq group; gnai1 group
* tshba group (tshba, cga, 113094052 [TSHB], 113095973 [CGA]) -> tshr
* tshr -> gnb1a group; gnaq group
* gh1 group (gh1, smtlb, 113046794 [GH], 113061304 [GH], 113114411 [GH], 113118697 [GH]) -> ghrb group (ghrb, ghra, 113064226 [GHR], 113096320 [GHR])
* ghrb group -> jak2a group (jak2a, 113049659 [JAK2], 113080782 [JAK2], 113088778 [JAK2])
* beta-Endorphin -> oprd1b group
* iapp/113048428 [IAPP] -> calcr/113062047 [CALCR]
* calcr/113062047 [CALCR] -> gnb1a group
* 113052179 [EPO]/113081079 [EPO] -> epor/113050658 [EPOR]
* epor/113050658 [EPOR] -> jak2a group
* 113050409 [GHRL] -> ghsra group (ghsra, 113041872 [GHSR], 113042770 [GHSR], 113065771 [GHSR], 113065859 [GHSR], 113065948 [GHSR], 113069722 [GHSR])
* ghsra group -> gnb1a group; gnaq group
* fshb group (fshb, cga, 113052489 [FSHB], 113095973 [CGA]) -> fshr
* fshr -> gnb1a group
* 3',5'-Cyclic AMP -> rapgef4/113050934 [RAPGEF4]/113053515 [RAPGEF4]
* lhb/cga/113095973 [CGA] -> 113070929 [LHCGR]/113084886 [LHCGR]/113097547 [LHCGR]
* 113070929 [LHCGR]/113084886 [LHCGR]/113097547 [LHCGR] -> gnb1a group; gnaq group
* alpha-Melanotropin/beta-Melanotropin/gamma-Melanotropin -> mc1r group (mc1r, mc2r, mc5rb, 113072078 [MC3R], 113106762 [MC3R], 113107554 [MC3R], 113046400 [MC4R], 113070184 [MC4R], 113078171 [MC4R], 113110815 [MC4R], 113068290 [MC5R], 113119175 [MC5R])
* mc1r group -> gnb1a group; gnai1 group; gnaq group
* Corticotropin -> mc1r group
* 113059638 [CCK] group (113059638 [CCK], 113061987 [CCK], 113076292 [CCK], 113116189 [CCK], 113120036 [CCK]) -> cckbra group (cckbra, cckar, cckbrb, 113051602 [CCKAR], 113053646 [CCKAR], 113105403 [CCKAR])
* cckbra group -> gnaq group; gna13b group (gna13b, gnb1a, gnb3a, gnb4a, gnb4b, gng5, gng7, gng10, gng12a, gng14, gng12b, gngt2a, 113050125 [GNA12], 113079568 [GNA12], 113088985 [GNA12], 113092116 [GNA12], 113056064 [GNA13], 113098973 [GNA13], 113112106 [GNA13], 113050130 [GNB1], 113050213 [GNB1], 113103895 [GNB1], 113107806 [GNB1], 113049102 [GNB2], 113077403 [GNB2], 113062023 [GNB3], 113062433 [GNB3], 113119653 [GNB3], 113119881 [GNB3], 113055404 [GNB4], 113055600 [GNB4], 113115022 [GNB4], 113042871 [GNB5], 113061822 [GNB5], 113066535 [GNB5], 113066641 [GNB5], 113082822 [GNB5], 113118566 [GNB5], 113112825 [GNG2], 113038589 [GNG5], 113045162 [GNG5], 113053125 [GNG5], 113074008 [GNG5], 113083561 [GNG5], 113104788 [GNG5], 113119586 [GNG7], 113092304 [GNG8], 113050668 [GNG12], 113114631 [GNG12], 113044720 [GNG13], 113047337 [GNG13], 113078175 [GNG13], 113094167 [GNG13])
* gna13b group -> rhoac group (rhoac, 113050288 [RHOA], 113072081 [RHOA], 113076614 [RHOA], 113083306 [RHOA], 113093569 [RHOA], 113093934 [RHOA], 113094044 [RHOA], 113097730 [RHOA], 113105125 [RHOA], 113107137 [RHOA], 113107264 [RHOA], 113107545 [RHOA], 113107577 [RHOA])
* gucy2cb/113067759 [GUCY2C]/113067886 [GUCY2C] -> 3',5'-Cyclic GMP
* 113058548 [GIPR]/113072488 [GIPR]/113114844 [GIPR] -> gnb1a group
* 113048591 [PRL] group (113048591 [PRL], 113056526 [PRL], 113063810 [PRL], 113074447 [PRL]) -> prlra/113063934 [PRLR]/113078619 [PRLR]
* prlra/113063934 [PRLR]/113078619 [PRLR] -> jak2a group
* jak2a group -> stat3/113043394 [STAT3]
* Triiodothyronine -> 113044983 [THRA] group (113044983 [THRA], 113056082 [THRA], 113079641 [THRA], 113099998 [THRA], 113111867 [THRA], 113068354 [THRB], 113119095 [THRB])
* 113055392 [VIP] group (113055392 [VIP], 113057506 [VIP], 113078508 [VIP], 113078573 [VIP], 113110552 [VIP], 113113137 [VIP]) -> vipr1b group (vipr1b, ghrhrb, ghrhr2, ghrhra, 113045859 [VIPR1], 113066289 [VIPR1], 113077410 [VIPR1], 113100499 [VIPR1], 113117191 [VIPR1], 113042379 [VIPR2], 113066148 [VIPR2], 113095092 [VIPR2])
* vipr1b group -> gnb1a group; gnai1 group; gnaq group
* 113049463 [CALC]/113052028 [CALC]/113067153 [CALC] -> calcr/113062047 [CALCR]
* calcr/113062047 [CALCR] -> gnai1 group; gnaq group
* Triiodothyronine -> itgb3a group (itgb3a, 113053588 [ITGAV], 113108748 [ITGAV], 113041497 [ITGB3], 113056156 [ITGB3], 113111535 [ITGB3])
* itgb3a group -> plcb3 group; 113041276 [SRC]/113065632 [SRC]
* Thyroxine -> itgb3a group
* Calcitonin gene-related peptide 1/Calcitonin gene-related peptide 2 -> calcr/113062047 [CALCR]
* Estradiol-17beta -> esr2b/113063161 [ESR1]
* esr2b/113063161 [ESR1] -> 113041276 [SRC]/113065632 [SRC]
* 113041276 [SRC]/113065632 [SRC] -> pik3cd group
* smad1/113114252 [SMAD5] -> smad10a group (smad10a, smad4b, 113054765 [SMAD4], 113059136 [SMAD4], 113097398 [SMAD4], 113110084 [SMAD4], 113110142 [SMAD4], 113116616 [SMAD4], 113119205 [SMAD4])
* pth1b group (pth1b, 113043238 [PTH], 113043875 [PTH], 113052504 [PTH]) -> pth1r group (pth1r, 113039892 [PTH1R], 113056552 [PTH1R], 113111900 [PTH1R])
* pth1r group -> gnaq group; gnb1a group
* adipoqa/adipoqb -> adipor1a group (adipor1a, 113048279 [ADIPOR], 113058913 [ADIPOR], 113072095 [ADIPOR], 113107530 [ADIPOR], 113107703 [ADIPOR], 113111179 [ADIPOR])
* adipor1a group -> 113055449 [APPL1]/113110650 [APPL1]/113110801 [APPL1]
* 113055449 [APPL1]/113110650 [APPL1]/113110801 [APPL1] -> 113045078 [STK11]/113045176 [STK11]/113111478 [STK11]
* 113061531 [LEP]/113118207 [LEP] -> lepr/113050568 [LEPR]
* lepr/113050568 [LEPR] -> jak2a group
* thpo -> mpl/113050508 [TPOR]
* mpl/113050508 [TPOR] -> jak2a group

Genes
* pik3cd (113041468): phosphatidylinositol 4,5-bisphosphate 3-kinase catalytic subunit delta isoform-like [K00922; EC 2.7.1.153]
* zgc:158659 (113041653): phosphatidylinositol 4,5-bisphosphate 3-kinase catalytic subunit alpha isoform-like [K00922; EC 2.7.1.153]
* 113055327: phosphatidylinositol 4,5-bisphosphate 3-kinase catalytic subunit alpha isoform-like [K00922; EC 2.7.1.153]
* 113065541: phosphatidylinositol 4,5-bisphosphate 3-kinase catalytic subunit delta isoform-like [K00922; EC 2.7.1.153]
* 113065620: phosphatidylinositol 4,5-bisphosphate 3-kinase catalytic subunit delta isoform-like [K00922; EC 2.7.1.153]
* 113110936: phosphatidylinositol 4,5-bisphosphate 3-kinase catalytic subunit alpha isoform [K00922; EC 2.7.1.153]
* pik3cb (113115353): phosphatidylinositol 4,5-bisphosphate 3-kinase catalytic subunit beta isoform isoform X1 [K00922; EC 2.7.1.153]
* 113039997: phosphoinositide-3-kinase regulatory subunit alpha/beta/delta [K02649]
* pik3r2 (113045905): phosphoinositide-3-kinase regulatory subunit alpha/beta/delta [K02649]
* 113046111: phosphoinositide-3-kinase regulatory subunit alpha/beta/delta [K02649]
* 113049849: phosphoinositide-3-kinase regulatory subunit alpha/beta/delta [K02649]
* pik3r3b (113050519): phosphoinositide-3-kinase regulatory subunit alpha/beta/delta [K02649]
* 113083631: phosphoinositide-3-kinase regulatory subunit alpha/beta/delta [K02649]
* 113100537: phosphoinositide-3-kinase regulatory subunit alpha/beta/delta [K02649]
* 113116354: phosphoinositide-3-kinase regulatory subunit alpha/beta/delta [K02649]
* 113052705: alpha-1A adrenergic receptor-like [K04135]
* 113054268: alpha-1A adrenergic receptor-like [K04135]
* 113106926: alpha-1A adrenergic receptor-like [K04135]
* adra1ab (113109713): alpha-1A adrenergic receptor-like [K04135]
* adra1ba (113038463): alpha-1A adrenergic receptor-like [K04136]
* 113064055: alpha-1A adrenergic receptor-like [K04136]
* 113091136: alpha-1A adrenergic receptor-like [K04136]
* 113114038: alpha-1A adrenergic receptor-like [K04136]
* 113081900: alpha-1D adrenergic receptor-like [K04137]
* 113081905: alpha-1D adrenergic receptor-like [K04137]
* adra1d (113109651): alpha-1D adrenergic receptor-like [K04137]
* 113039866: adrenergic receptor alpha-2A [K04138]
* 113065077: adrenergic receptor alpha-2A [K04138]
* 113054586: adrenergic receptor alpha-2B [K04139]
* adra2b (113070758): adrenergic receptor alpha-2B [K04139]
* 113071557: adrenergic receptor alpha-2B [K04139]
* 113107751: adrenergic receptor alpha-2B [K04139]
* 113110230: adrenergic receptor alpha-2B [K04139]
* 113110498: adrenergic receptor alpha-2B [K04139]
* 113039177: adrenergic receptor alpha-2C [K04140]
* 113047823: adrenergic receptor alpha-2C [K04140]
* 113063998: adrenergic receptor alpha-2C [K04140]
* 113075930: adrenergic receptor alpha-2C [K04140]
* 113078796: adrenergic receptor alpha-2C [K04140]
* 113080256: adrenergic receptor alpha-2C [K04140]
* 113097539: adrenergic receptor alpha-2C [K04140]
* 113076930: beta-1 adrenergic receptor-like [K04141]
* adrb1 (113111574): beta-1 adrenergic receptor-like [K04141]
* 113057697: beta-2 adrenergic receptor-like [K04142]
* 113057743: beta-2 adrenergic receptor-like [K04142]
* adrb2b (113094087): beta-2 adrenergic receptor-like [K04142]
* adrb2a (113113894): beta-2 adrenergic receptor-like [K04142]
* adrb3b (113054859): beta-2 adrenergic receptor-like [K04143]
* 113070723: beta-4C adrenergic receptor-like isoform X1 [K04143]
* 113107369: beta-4C adrenergic receptor-like [K04143]
* 113110293: beta-2 adrenergic receptor-like [K04143]
* 113038336: D(1)-like dopamine receptor [K04144]
* 113057841: D(1) dopamine receptor [K04144]
* 113063877: D(1)-like dopamine receptor [K04144]
* 113078136: D(1) dopamine receptor-like [K04144]
* 113114297: D(1) dopamine receptor-like [K04144]
* 113043117: uncharacterized protein LOC113043117 [K04145]
* 113043269: uncharacterized protein LOC113043269 [K04145]
* drd2b (113049788): D(2)-like dopamine receptor [K04145]
* 113058429: D(2)-like dopamine receptor [K04145]
* drd2l (113059411): D(2)-like dopamine receptor [K04145]
* 113081886: D(2)-like dopamine receptor [K04145]
* 113115093: D(2)-like dopamine receptor [K04145]
* drd3 (113042725): dopamine receptor D3 [K04146]
* 113065960: dopamine receptor D3 [K04146]
* 113042899: dopamine receptor D4 [K04147]
* drd4a (113043031): dopamine receptor D4 [K04147]
* 113048621: dopamine receptor D4 [K04147]
* 113062541: dopamine receptor D4 [K04147]
* 113085976: dopamine receptor D4 [K04147]
* 113105314: dopamine receptor D4 [K04147]
* agtr1b (113042244): type-1 angiotensin II receptor A-like [K04166]
* agtr1a (113045909): type-1B angiotensin II receptor-like [K04166]
* 113065963: type-1 angiotensin II receptor A-like [K04166]
* 113116419: type-1 angiotensin II receptor-like [K04166]
* agtr2 (113048812): angiotensin II receptor type 2 [K04167]
* 113091382: angiotensin II receptor type 2 [K04167]
* cckbra (113044378): cholecystokinin receptor-like [K04194]
* 113051602: cholecystokinin receptor type A-like [K04194]
* 113053646: cholecystokinin receptor-like [K04194]
* 113105403: cholecystokinin receptor-like [K04194]
* cckar (113106590): cholecystokinin receptor type A-like [K04194]
* cckbrb (113108914): cholecystokinin receptor-like [K04194]
* mc1r (113091614): melanocortin 1 receptor [K04199]
* mc2r (113116822): melanocortin 2 receptor [K04200]
* 113072078: melanocortin 3 receptor [K04201]
* 113106762: melanocortin 3 receptor [K04201]
* 113107554: melanocortin 3 receptor [K04201]
* 113046400: melanocortin 4 receptor [K04202]
* 113070184: melanocortin 4 receptor [K04202]
* 113078171: melanocortin 4 receptor [K04202]
* 113110815: melanocortin 4 receptor [K04202]
* 113068290: melanocortin 5 receptor [K04203]
* mc5rb (113116090): melanocortin 5 receptor [K04203]
* 113119175: melanocortin 5 receptor [K04203]
* 113059191: delta-type opioid receptor [K04213]
* 113059787: delta-type opioid receptor [K04213]
* 113068318: delta-type opioid receptor [K04213]
* oprd1b (113116139): delta-type opioid receptor [K04213]
* 113119149: delta-type opioid receptor [K04213]
* 113110842: kappa-type opioid receptor [K04214]
* 113057015: mu-type opioid receptor [K04215]
* 113112678: mu-type opioid receptor [K04215]
* 113041134: nociceptin receptor [K04216]
* 113041758: nociceptin receptor [K04216]
* 113078065: nociceptin receptor [K04216]
* 113052277: somatostatin receptor 1 [K04217]
* 113060341: somatostatin receptor 1 [K04217]
* 113060921: somatostatin receptor 1 [K04217]
* sstr1b (113105518): somatostatin receptor 1 [K04217]
* sstr1a (113117668): somatostatin receptor type 1 [K04217]
* sstr2b (113046782): somatostatin receptor 2 [K04218]
* 113056457: somatostatin receptor 2 [K04218]
* sstr2a (113056458): somatostatin receptor 2 [K04218]
* 113110948: somatostatin receptor 2 [K04218]
* 113112054: somatostatin receptor 2 [K04218]
* 113112056: somatostatin receptor 2 [K04218]
* 113042845: somatostatin receptor 3 [K04219]
* 113047008: somatostatin receptor 3 [K04219]
* 113088070: somatostatin receptor 3 [K04219]
* 113095181: somatostatin receptor 3 [K04219]
* 113048878: somatostatin receptor 5 [K04221]
* 113057232: somatostatin receptor 5 [K04221]
* 113067783: somatostatin receptor 5 [K04221]
* 113067784: somatostatin receptor 5 [K04221]
* 113075086: somatostatin receptor 5 [K04221]
* 113076697: somatostatin receptor 5 [K04221]
* 113097607: somatostatin receptor 5 [K04221]
* avpr1aa (113043008): arg8-vasotocin receptor-like [K04226]
* 113048293: arg8-vasotocin receptor-like [K04226]
* avpr1ab (113059095): arg8-vasotocin receptor [K04226]
* 113066624: arg8-vasotocin receptor-like [K04226]
* 113048155: arginine vasopressin receptor 2 [K04228]
* 113050476: arginine vasopressin receptor 2 [K04228]
* 113062591: arginine vasopressin receptor 2 [K04228]
* 113065528: arginine vasopressin receptor 2 [K04228]
* 113065548: arginine vasopressin receptor 2 [K04228]
* avpr2aa (113068939): arginine vasopressin receptor 2 [K04228]
* 113069108: arginine vasopressin receptor 2 [K04228]
* 113094717: arginine vasopressin receptor 2 [K04228]
* 113096033: arginine vasopressin receptor 2 [K04228]
* 113050311: isotocin receptor-like [K04229]
* 113050450: isotocin receptor-like [K04229]
* 113079906: isotocin receptor-like [K04229]
* oxtra (113095704): isotocin receptor [K04229]
* 113097131: isotocin receptor-like [K04229]
* hcrtr2 (113057365): orexin receptor type 2 [K04239]
* 113113132: hypocretin (orexin) receptor 2 [K04239]
* fshr (113056124): follicle stimulating hormone receptor [K04247]
* 113070929: lutropin-choriogonadotropic hormone receptor-like [K04248]
* 113084886: lutropin-choriogonadotropic hormone receptor-like [K04248]
* 113097547: LOW QUALITY PROTEIN: lutropin-choriogonadotropic hormone receptor-like [K04248]
* tshr (113121244): thyrotropin receptor [K04249]
* gnrhr3 (113059424): gonadotropin-releasing hormone receptor [K04280]
* 113061616: gonadotropin-releasing hormone receptor [K04280]
* gnrhr1 (113062069): gonadotropin-releasing hormone receptor [K04280]
* 113091658: gonadotropin-releasing hormone receptor [K04280]
* gnrhr2 (113106305): gonadotropin-releasing hormone receptor [K04280]
* 113119351: gonadotropin-releasing hormone receptor [K04280]
* 113052834: thyrotropin-releasing hormone receptor-like [K04282]
* 113052836: thyrotropin-releasing hormone receptor-like [K04282]
* 113057440: thyrotropin-releasing hormone receptor-like [K04282]
* 113059217: thyrotropin-releasing hormone receptor-like [K04282]
* 113061492: thyrotropin-releasing hormone receptor-like [K04282]
* trhra (113115953): thyrotropin-releasing hormone receptor-like [K04282]
* trhr2 (113118318): thyrotropin-releasing hormone receptor-like [K04282]
* 113120117: thyrotropin-releasing hormone receptor-like [K04282]
* 113041872: growth hormone secretagogue receptor [K04284]
* 113042770: growth hormone secretagogue receptor [K04284]
* ghsra (113045922): growth hormone secretagogue receptor [K04284]
* 113065771: growth hormone secretagogue receptor [K04284]
* 113065859: growth hormone secretagogue receptor [K04284]
* 113065948: growth hormone secretagogue receptor [K04284]
* 113069722: growth hormone secretagogue receptor [K04284]
* 113054547: prolactin releasing hormone receptor [K04314]
* 113058737: prolactin releasing hormone receptor [K04314]
* prlh2r (113060333): prolactin releasing hormone receptor [K04314]
* 113070721: prolactin releasing hormone receptor [K04314]
* 113081913: prolactin releasing hormone receptor [K04314]
* 113107367: prolactin releasing hormone receptor [K04314]
* 113110296: prolactin releasing hormone receptor [K04314]
* 113115564: prolactin releasing hormone receptor [K04314]
* 113117366: prolactin releasing hormone receptor [K04314]
* 113041667: melanin-concentrating hormone receptor 1 [K04320]
* 113046803: melanin-concentrating hormone receptor 1 [K04320]
* mchr1a (113088583): melanin-concentrating hormone receptor 1 [K04320]
* 113039766: cAMP-dependent protein kinase catalytic subunit beta-like isoform X1 [K04345; EC 2.7.11.11]
* prkacbb (113046138): cAMP-dependent protein kinase catalytic subunit beta isoform X1 [K04345; EC 2.7.11.11]
* 113051365: cAMP-dependent protein kinase catalytic subunit alpha-like [K04345; EC 2.7.11.11]
* 113053706: cAMP-dependent protein kinase catalytic subunit alpha-like isoform X1 [K04345; EC 2.7.11.11]
* prkacb (113054947): cAMP-dependent protein kinase catalytic subunit beta [K04345; EC 2.7.11.11]
* 113067676: cAMP-dependent protein kinase catalytic subunit alpha isoform X1 [K04345; EC 2.7.11.11]
* 113069366: cAMP-dependent protein kinase catalytic subunit alpha-like [K04345; EC 2.7.11.11]
* 113097097: cAMP-dependent protein kinase catalytic subunit alpha-like isoform X1 [K04345; EC 2.7.11.11]
* 113050125: guanine nucleotide-binding protein subunit alpha-12-like [K04346]
* 113079568: guanine nucleotide-binding protein subunit alpha-12 [K04346]
* 113088985: guanine nucleotide-binding protein subunit alpha-12-like [K04346]
* 113092116: guanine nucleotide-binding protein subunit alpha-12-like [K04346]
* gng12a (113045641): guanine nucleotide-binding protein G(I)\/G(S)\/G(O) subunit gamma-12-like [K04347]
* 113050668: guanine nucleotide-binding protein G(I)\/G(S)\/G(O) subunit gamma-12-like [K04347]
* gng14 (113050939): guanine nucleotide-binding protein G(I)\/G(S)\/G(O) subunit gamma-12-like [K04347]
* gng12b (113097673): guanine nucleotide-binding protein G(I)\/G(S)\/G(O) subunit gamma-12-like [K04347]
* 113114631: guanine nucleotide-binding protein G(I)\/G(S)\/G(O) subunit gamma-12-like [K04347]
* 113050934: rap guanine nucleotide exchange factor 4-like isoform X1 [K04351]
* 113053515: rap guanine nucleotide exchange factor 4-like isoform X1 [K04351]
* rapgef4 (113109117): rap guanine nucleotide exchange factor 4 isoform X1 [K04351]
* 113049659: tyrosine-protein kinase JAK2-like [K04447; EC 2.7.10.2]
* 113080782: tyrosine-protein kinase JAK2-like [K04447; EC 2.7.10.2]
* jak2a (113083589): tyrosine-protein kinase JAK2-like [K04447; EC 2.7.10.2]
* 113088778: tyrosine-protein kinase JAK2-like isoform X1 [K04447; EC 2.7.10.2]
* 113054765: mothers against decapentaplegic homolog 4 [K04501]
* 113059136: mothers against decapentaplegic homolog 4 [K04501]
* smad10a (113068262): mothers against decapentaplegic homolog 4 [K04501]
